Organism: Aquilegia oxysepala
Source: MapMan bin assignment (PLAZA 5.0)

Genes assigned to this bin (2):
- Aqoxy3G03749
- Aqoxy3G00549

MapMan bin: Protein translocation > plasmodesmata intercellular trafficking > regulatory protein (MPB2C)
Identifier: 23.6.2
Parent bin: Protein translocation > plasmodesmata intercellular trafficking
